Organism: Triticum turgidum
Source: MapMan bin assignment (PLAZA 5.0)

Genes assigned to this bin (2):
- TRITD2Av1G106920
- TRITD2Bv1G110570

MapMan bin: Cellular respiration > oxidative phosphorylation > NADH dehydrogenase complex > module N (electron input) > component NQO1
Identifier: 2.4.1.1.1
Parent bin: Cellular respiration > oxidative phosphorylation > NADH dehydrogenase complex > module N (electron input)
